Organism: Rheinheimera pacifica. Proteins placed by automatic annotation (unreviewed entries).

Sub-pathway: AMP from IMP
Step 1 of 2: adenylosuccinate synthase (EC 6.3.4.4). Genes: purA (SAMN05660691_00437, A0A1H6JM09)
  IMP + L-aspartate + GTP = N(6)-(1,2-dicarboxyethyl)-AMP + GDP + phosphate + 2 H(+) [RHEA:15753]
Step 2 of 2: adenylosuccinate lyase (EC 4.3.2.2). Genes: SAMN05660691_01570 (A0A1H6L7S0)
  (2S)-2-[5-amino-1-(5-phospho-beta-D-ribosyl)imidazole-4-carboxamido]succinate = 5-amino-1-(5-phospho-beta-D-ribosyl)imidazole-4-carboxamide + fumarate [RHEA:23920]
  N(6)-(1,2-dicarboxyethyl)-AMP = fumarate + AMP [RHEA:16853]

Pathway: AMP biosynthesis via de novo pathway (purine metabolism) in Rheinheimera pacifica.
